Organism: Actinomyces slackii. Proteins placed by automatic annotation (unreviewed entries).

Member: thymidylate synthase (EC 2.1.1.45). Genes: thyA (NCTC11923_01285, A0A3S4TCE6)
  dUMP + (6R)-5,10-methylene-5,6,7,8-tetrahydrofolate = 7,8-dihydrofolate + dTMP [RHEA:12104]

Pathway: dTTP biosynthesis (pyrimidine metabolism) in Actinomyces slackii.
